A KEGG organism pathway
Organism: Baekduia alba (Prokaryotes > Bacteria > Actinomycetota > Baekduia)
Projected from a reference pathway through KEGG orthologs, so not all of it need apply to this organism.

Genes
- fliE (DSM104299_00040): Flagellar hook-basal body complex protein FliE [K02408]
- fliF (DSM104299_00041): Flagellar M-ring protein [K02409]
- fliG (DSM104299_00042): Flagellar motor switch protein FliG [K02410]
- DSM104299_00043: hypothetical protein [K02411]
- yscN (DSM104299_00044): putative ATP synthase YscN [K02412; EC 7.4.2.8]
- DSM104299_00045: hypothetical protein [K02413]
- DSM104299_00047: hypothetical protein [K02414]
- DSM104299_00063: hypothetical protein [K02415]
- fliM (DSM104299_00058): Flagellar motor switch protein FliM [K02416]
- DSM104299_00059: hypothetical protein [K02417]
- DSM104299_00064: hypothetical protein [K02417]
- DSM104299_00065: hypothetical protein [K02418]
- fliP (DSM104299_00066): Flagellar biosynthetic protein FliP [K02419]
- fliQ (DSM104299_00067): Flagellar biosynthetic protein FliQ [K02420]
- fliR (DSM104299_00068): Flagellar biosynthetic protein FliR [K02421]
- flhA_1 (DSM104299_00070): Flagellar biosynthesis protein FlhA [K02400]
- flhB_2 (DSM104299_00069): Flagellar biosynthetic protein FlhB [K02401]
- flgB (DSM104299_00038): Flagellar basal body rod protein FlgB [K02387]
- flgC (DSM104299_00039): Flagellar basal-body rod protein FlgC [K02388]
- DSM104299_00048: hypothetical protein [K02389]
- flgG_3 (DSM104299_00050): Flagellar basal-body rod protein FlgG [K02390]
- flgG_2 (DSM104299_00029): Flagellar basal-body rod protein FlgG [K02391]
- flgG_1 (DSM104299_00028): Flagellar basal-body rod protein FlgG [K02392]
- DSM104299_00025: hypothetical protein [K02396]
- flgL (DSM104299_00024): Flagellar hook-associated protein 3 [K02397]
- hag_1 (DSM104299_00021): Flagellin [K02406]
- hag_2 (DSM104299_00075): Flagellin [K02406]
- fliD (DSM104299_00035): Flagellar hook-associated protein 2 [K02407]
- fliS (DSM104299_00036): Flagellar secretion chaperone FliS [K02422]
- pomA (DSM104299_00061): Chemotaxis protein PomA [K02556]
- motB (DSM104299_00062): Motility protein B [K02557]
- sigA_1 (DSM104299_01240): RNA polymerase sigma factor SigA [K03086]
- sigA_2 (DSM104299_01362): RNA polymerase sigma factor SigA [K03086]
- sigA_3 (DSM104299_02885): RNA polymerase sigma factor SigA [K03086]
- sigA_4 (DSM104299_05123): RNA polymerase sigma factor SigA [K03086]
- fliA_1 (DSM104299_00032): RNA polymerase sigma factor FliA [K02405]
- fliA_2 (DSM104299_02493): RNA polymerase sigma factor FliA [K02405]

The pathway described above: Flagellar assembly - Baekduia alba
KEGG pathway bala02040
Class: Cellular Processes > Cell motility
